Thiamine metabolism - Pyramidobacter piscolens
KEGG pathway ppio00730
Organism: Pyramidobacter piscolens (Prokaryotes > Bacteria > Synergistota > Pyramidobacter)
Projected from a reference pathway through KEGG orthologs, so not all of it need apply to this organism.
Class: Metabolism > Metabolism of cofactors and vitamins

Thiamine salvage pathway, HMP/HET => TMP (module M00899, complete in this genome)
Step 1: 5-(2-Hydroxyethyl)-4-methylthiazole => 4-Methyl-5-(2-phosphooxyethyl)thiazole. ATP + 5-(2-Hydroxyethyl)-4-methylthiazole <=> ADP + 4-Methyl-5-(2-phosphooxyethyl)thiazole (R04448, EC 2.7.1.50). Catalysed by hydroxyethylthiazole kinase: thiM (CE91St28_09250).
Step 2: New starting compound: 4-Amino-5-hydroxymethyl-2-methylpyrimidine => 4-Amino-2-methyl-5-(phosphooxymethyl)pyrimidine. ATP + 4-Amino-5-hydroxymethyl-2-methylpyrimidine <=> ADP + 4-Amino-2-methyl-5-(phosphooxymethyl)pyrimidine (R03471, EC 2.7.1.49). Catalysed by hydroxymethylpyrimidine/phosphomethylpyrimidine kinase: thiK (CE91St28_03680).
Step 3: 4-Amino-2-methyl-5-(phosphooxymethyl)pyrimidine => 4-Amino-5-hydroxymethyl-2-methylpyrimidine diphosphate. ATP + 4-Amino-2-methyl-5-(phosphooxymethyl)pyrimidine <=> ADP + 4-Amino-5-hydroxymethyl-2-methylpyrimidine diphosphate (R04509, EC 2.7.4.7). Catalysed by hydroxymethylpyrimidine/phosphomethylpyrimidine kinase: thiK.
Step 4: 4-Amino-5-hydroxymethyl-2-methylpyrimidine diphosphate + 4-Methyl-5-(2-phosphooxyethyl)thiazole => Thiamin monophosphate. 4-Amino-5-hydroxymethyl-2-methylpyrimidine diphosphate + 4-Methyl-5-(2-phosphooxyethyl)thiazole <=> Diphosphate + Thiamin monophosphate (R03223, EC 2.5.1.3). Catalysed by thiamine-phosphate pyrophosphorylase: thiE2 (CE91St28_03690).

Thiamine biosynthesis, archaea, AIR (+ NAD+) => TMP/TPP (module M00896, partly present)
Step 1: Glycine + NAD+ => ADP-5-ethyl-4-methylthiazole-2-carboxylate. Reaction R12026. No gene is listed for this step.
Step 2: ADP-5-ethyl-4-methylthiazole-2-carboxylate => 2-(2-Carboxy-4-methylthiazol-5-yl)ethyl phosphate. Reaction R10711. No gene is listed for this step.
Step 3: New starting compound: Aminoimidazole ribotide => 4-Amino-2-methyl-5-(phosphooxymethyl)pyrimidine. Aminoimidazole ribotide + S-Adenosyl-L-methionine <=> 4-Amino-2-methyl-5-(phosphooxymethyl)pyrimidine + 5'-Deoxyadenosine + L-Methionine + Formate + CO (R03472, EC 4.1.99.17). Catalysed by phosphomethylpyrimidine synthase: thiC (CE91St28_22880).
Step 4: 4-Amino-2-methyl-5-(phosphooxymethyl)pyrimidine => 4-Amino-5-hydroxymethyl-2-methylpyrimidine diphosphate. Reaction R04509 (thiK), as in step 3 of module M00899.
Step 5: 4-Amino-5-hydroxymethyl-2-methylpyrimidine diphosphate + 2-(2-Carboxy-4-methylthiazol-5-yl)ethyl phosphate => Thiamin monophosphate. 4-Amino-5-hydroxymethyl-2-methylpyrimidine diphosphate + 2-(2-Carboxy-4-methylthiazol-5-yl)ethyl phosphate <=> Thiamin monophosphate + Diphosphate + CO2 (R10712, EC 2.5.1.3). Catalysed by thiamine-phosphate pyrophosphorylase: thiE2.
Step 6: Thiamin monophosphate => Thiamin diphosphate. Reaction R00617. No gene is listed for this step.

Further reactions
Thiamin diphosphate => Thiamin triphosphate. Thiamin diphosphate + ADP <=> Thiamin triphosphate + AMP (R11319, EC 2.7.4.3). Catalysed by adenylate kinase: adk (CE91St28_06130).
D-Glyceraldehyde 3-phosphate + Pyruvate => 1-Deoxy-D-xylulose 5-phosphate. Pyruvate + D-Glyceraldehyde 3-phosphate <=> 1-Deoxy-D-xylulose 5-phosphate + CO2 (R05636, EC 2.2.1.7). Catalysed by 1-deoxy-D-xylulose-5-phosphate synthase: dxs (CE91St28_13640).

Modules complete in this genome
Thiamine salvage pathway, HMP/HET => TMP (M00899)
